Pathway: Calcium signaling pathway - Cyprinodon tularosa (White Sands pupfish)
KEGG pathway ctul04020
Organism: Cyprinodon tularosa (White Sands pupfish) (Eukaryotes > Animals > Fishes > other Teleostei)
Genes are placed on KEGG's reference pathway by orthology. The organism may not use every step.
Class: Environmental Information Processing > Signal transduction

Interactions and regulation (reference wiring, genes placed by orthology):
- Key: -> activation, -| inhibition, => induced expression, =| repressed expression, --- binding, -+- dissociation, ..> indirect effect, -/- lost interaction, ... state change.
- chrm3a group (chrm3a, chrm5b, chrm5a, adrb1, adrb2a, htr4, htr5ab, htr6, htr7c, adora2aa, adora2b, drd5a, 119795749 [CHRM1], 119792680 [ADRB2], 119776326 [HTR4], si:dkey-247m21.3, 119772261 [HTR7], 119772081 [ADORA2A], 119789154 [DRD5]) -> gnas/119793801 [GNAS]
- gnas/119793801 [GNAS] -> adcy1a group (adcy1a, adcy2a, adcy2b, adcy3a, adcy7, adcy8, 119795701 [ADCY1], 119777586 [ADCY3], si:dkey-206f10.1, 119791543 [ADCY8], 119773188 [ADCY9], 119798032 [ADCY9])
- adcy1a group is linked to prkacba group (prkacba, prkacaa, prkacbb, 119798033 [PKA]) via 3',5'-Cyclic AMP
- prkacba group -| pln1 (phosphorylation)
- pln1 -| atp2a2a group (atp2a2a, atp2a1, atp2a2b, 119773127 [ATP2A], 119777806 [ATP2A], 119778829 [ATP2A])
- atp2a2a group is linked to Calcium cation (relation type not given)
- Calcium cation is linked to plcd1a group (plcd1a, plcd3a, plcd1b, 119774023 [PLCD], 119780349 [PLCD], 119795754 [PLCD]) and mcu (relation type not given)
- plcd1a group is linked to itpr1b group (itpr1b, itpr2, itpr3, 119785392 [ITPR1]) via D-myo-Inositol 1,4,5-trisphosphate
- plcd1a group is linked to prkcaa group (prkcaa, prkcbb, prkcg, si:ch73-374l24.1, 119783658 [PRKCB]) via Diacylglycerol
- itpr1b group is linked to Calcium cation (relation type not given)
- prkcaa group is linked to Calcium cation (relation type not given)
- atp2b1a group (atp2b1a, atp2b2, 119778763 [ATP2B], 119780446 [ATP2B], 119790339 [ATP2B]) is linked to Calcium cation (relation type not given)
- stim1a group (stim1a, stim2b, 119781173 [STIM1], 119786783 [STIM2]) -> orai1b/orai2/119784951 [ORAI1]
- orai1b/orai2/119784951 [ORAI1] is linked to Calcium cation (relation type not given)
- 119798308 [SLN] -| atp2a2a group
- The complex of vdac1 group (vdac1, vdac2, vdac3, 119774935 [VDAC2], zgc:56235) + ppifb/ppifa + slc25a5/slc25a4/si:dkey-251i10.1 is linked to Calcium cation (relation type not given)
- tnnc1a group (tnnc1a, tnnc2, 119799367 [TNNC1], si:rp71-17i16.4) is linked to Calcium cation (relation type not given)
- cacna1c group (cacna1c, cacna1db, cacna1fb, cacna1fa, 119780005 [CACNA1D], 119782227 [CACNA1S]) is linked to Calcium cation (relation type not given)
- cacna1c group -> ryr1b group (ryr1b, ryr2b, ryr2a, ryr3, 119778063 [RYR1], 119787491 [RYR3])
- ryr1b group is linked to Calcium cation (relation type not given)
- cacna1aa/cacna1ab/cacna1bb is linked to Calcium cation (relation type not given)
- cacna1g/119774425 [CACNA1H] is linked to Calcium cation (relation type not given)
- grin1a group (grin1a, grin2aa, grin2ba, grin2bb, grin2ca, grin2db, grin2da, grin3a, grin3ba, grin3bb, p2rx2, p2rx3b, p2rx3a, p2rx4b, p2rx5, p2rx7, 119777615 [GRIN1], 119771743 [GRIN2C]) is linked to Calcium cation (relation type not given)
- 119777626 [HRC] --- 119795883 [TRDN]
- 119777626 [HRC] --- atp2a2a group
- phkg2 group (phkg2, phkb, phka2, phka1a, 119782813 [PHKG]) --- calm1a group (calm1a, calm1b, calml4a, calm3a, calm2a)
- calm1a group -> mylkb group (mylkb, mylk5, mylk4b, mylk4a, 119774918 [MYLK]); pde1cb/pde1a/119788394 [PDE1]; adcy3a group (adcy1a, adcy3a, adcy8, 119795701 [ADCY1], 119777586 [ADCY3], si:dkey-206f10.1, 119791543 [ADCY8])
- calm1a group is linked to Calcium cation (relation type not given)
- calm1a group --- nos1
- ppp3ca group (ppp3ca, ppp3cb, ppp3cca, ppp3r1a, 119776386 [PPP3C], 119797748 [PPP3C], 119785530 [PPP3R]) --- calm1a group
- ppp3ca group -> nfatc2a group (nfatc2a, nfatc3a, nfatc4, 119788631 [NFATC2], 119776040 [NFATC3]); tfeb (dephosphorylation)
- camk1a group (camk1a, camk1gb, camk1b, camk1da, camk2b1, camk2g2, camk2b2, camk2a, 119772597 [CAMK1], 119789446 [CAMK1], 119780279 [CAMK2], 119793603 [CAMK2], 119794208 [CAMK2], si:ch73-60h1.1) --- calm1a group
- egf group (egf, tgfa, pdgfab, pdgfba, pdgfd, pdgfc, fgf2, fgf17, fgf8a, fgf10b, fgf22, fgf7, fgf10a, fgf8b, fgf5, fgf20b, fgf4, fgf3, fgf9, fgf16, fgf18a, fgf24, fgf21, fgf23, vegfab, vegfba, vegfc, vegfd, ngfb, hgfb, hgfa, mst1, gdnfa, 119796294 [PDGFA], 119787960 [FGF1], 119792519 [FGF1], 119784044 [FGF], 119787202 [FGF], 119789149 [FGF], 119793172 [FGF], 119777840 [FGF19], 119789175 [FGF23], 119791186 [VEGFC_D], 119784351 [NGFB], 119796613 [GDNF]) -> egfra group (egfra, erbb2, erbb3a, erbb3b, pdgfra, pdgfrb, fgfr1a, fgfr2, fgfr3, fgfr4, flt1, kdrl, flt4, kdr, ntrk1, ntrk2b, ntrk2a, ntrk3b, met, mst1rb, ret, 119787990 [EGFR], 119780802 [ERBB4], 119794887 [ERBB4], 119785587 [PDGFRB], si:ch211-167j9.5, 119776449 [NTRK3], 119775096 [MST1R])
- egfra group -> plcg1/plcg2/119787619 [PLCG1]
- plcg1/plcg2/119787619 [PLCG1] is linked to itpr1b group via D-myo-Inositol 1,4,5-trisphosphate
- plcg1/plcg2/119787619 [PLCG1] is linked to prkcaa group via Diacylglycerol
- f2r group (f2r, bdkrb1, chrm2a, chrm3a, adra1ab, adra1aa, adra1d, hrh1, htr2b, htr2cl1, grpr, ednraa, ntsr1, tacr1a, tacr2, tacr3a, tacr3l, avpr1aa, oxtra, lhcgr, ptger1c, ptger3, ptgfr, tbxa2r, ptafr, ltb4r2b, cysltr1, grm1b, grm1a, grm5b, grm5a, 119788271 [F2R], 119795749 [CHRM1], 119793003 [CHRM2], 119792427 [ADRA1B], 119774818 [HTR2], 119788896 [AGTR1], 119786408 [GRPR], 119780215 [CCKAR], 119798518 [CCKAR], 119797338 [CXCR4], 119771356 [EDNRA], 119795964 [TACR1], 119771288 [AVPR1A], 119775077 [OXTR], 119780195 [LHCGR], 119786859 [PTGER1], 119797994 [PTGER1], 119784246 [PTAFR], 119778847 [CYSLTR1]) -> gna11b group (gna11b, gna14a, 119776519 [GNAQ], 119797392 [GNAQ], 119794270 [GNA11], 119794280 [GNA15])
- gna11b group -> plcb3 group (plcb3, plcb1l, plcb2, 119773964 [PLCB], 119784187 [PLCB])
- plcb3 group is linked to itpr1b group via D-myo-Inositol 1,4,5-trisphosphate
- plcb3 group is linked to prkcaa group via Diacylglycerol
- 119772640 [IGH]/119781709 [IGH] -> plcg1/plcg2/119787619 [PLCG1]
- plce1 is linked to itpr1b group via D-myo-Inositol 1,4,5-trisphosphate
- plce1 is linked to prkcaa group via Diacylglycerol
- plce1 is linked to 3',5'-Cyclic AMP (relation type not given)
- 119783235 [PLCZ] is linked to itpr1b group via D-myo-Inositol 1,4,5-trisphosphate
- 119783235 [PLCZ] is linked to prkcaa group via Diacylglycerol
- casq1b group (casq1b, casq1a, casq2, 119790358 [CASQ2]) --- the complex of 119795883 [TRDN] + asph/unm_hu7910 + ryr1b group
- ptk2bb/119793630 [PTK2B] is linked to Calcium cation (relation type not given)
- 119798421 [CD38]/119798436 [CD38]/119798439 [CD38] is linked to ryr1b group via Cyclic ADP-ribose
- 119798421 [CD38]/119798436 [CD38]/119798439 [CD38] is linked to ATP and NADH (relation type not given)
- 119798421 [CD38]/119798436 [CD38]/119798439 [CD38] is linked to tpcn1/tpcn2 via Nicotinic acid adenine dinucleotide phosphate
- tpcn1/tpcn2 is linked to Calcium cation (relation type not given)
- sphk2/119771318 [SPHK]/119793533 [SPHK] is linked to Sphingosine 1-phosphate (relation type not given)
- 1-Phosphatidyl-1D-myo-inositol 3,5-bisphosphate is linked to tpcn1/tpcn2 and mcoln1b group (mcoln1b, mcoln2, mcoln3b, mcoln3a, 119774277 [MCOLN1]) (relation type not given)
- mcoln1b group is linked to Calcium cation (relation type not given)
- itpka group (itpka, itpkb, itpkcb, si:ch73-22a13.3) is linked to Calcium cation (relation type not given)

Genes:
- asph (119795166): aspartyl/asparaginyl beta-hydroxylase isoform X1 [K00476; EC 1.14.11.16]
- unm_hu7910 (119796944): aspartyl/asparaginyl beta-hydroxylase isoform X1 [K00476; EC 1.14.11.16]
- 119782813: phosphorylase b kinase gamma catalytic chain, skeletal muscle\/heart isoform-like [K00871; EC 2.7.11.19]
- phkg2 (119793720): phosphorylase b kinase gamma catalytic chain, liver\/testis isoform [K00871; EC 2.7.11.19]
- 119774918: myosin light chain kinase, smooth muscle-like [K00907; EC 2.7.11.18]
- mylkb (119777375): myosin light chain kinase, smooth muscle isoform X1 [K00907; EC 2.7.11.18]
- mylk5 (119778873): myosin light chain kinase, smooth muscle [K00907; EC 2.7.11.18]
- mylk4b (119787700): myosin light chain kinase 3 isoform X1 [K00907; EC 2.7.11.18]
- mylk4a (119795685): myosin light chain kinase 2, skeletal\/cardiac muscle isoform X1 [K00907; EC 2.7.11.18]
- itpka (119784292): inositol-trisphosphate 3-kinase A [K00911; EC 2.7.1.127]
- si:ch73-22a13.3 (119784490): inositol-trisphosphate 3-kinase A [K00911; EC 2.7.1.127]
- itpkb (119788685): LOW QUALITY PROTEIN: inositol-trisphosphate 3-kinase B [K00911; EC 2.7.1.127]
- itpkcb (119797304): inositol-trisphosphate 3-kinase Cb [K00911; EC 2.7.1.127]
- plcg1 (119774047): 1-phosphatidylinositol 4,5-bisphosphate phosphodiesterase gamma-1 [K01116; EC 3.1.4.11]
- 119787619: 1-phosphatidylinositol 4,5-bisphosphate phosphodiesterase gamma-1-like [K01116; EC 3.1.4.11]
- 119798421: ADP-ribosyl cyclase/cyclic ADP-ribose hydrolase 1-like [K01242; EC 3.2.2.6, 2.4.99.20]
- 119798436: ADP-ribosyl cyclase/cyclic ADP-ribose hydrolase 1-like isoform X1 [K01242; EC 3.2.2.6, 2.4.99.20]
- 119798439: ADP-ribosyl cyclase/cyclic ADP-ribose hydrolase 1-like [K01242; EC 3.2.2.6, 2.4.99.20]
- calm1a (119774694): calmodulin-1a [K02183]
- calm1b (119783499): calmodulin-1b [K02183]
- calml4a (119786449): calmodulin-like protein 4a [K02183]
- calm3a (119792107): calmodulin 3a (phosphorylase kinase, delta) [K02183]
- calm2a (119792734): calmodulin 2a (phosphorylase kinase, delta) [K02183]
- ngfb (119779015): nerve growth factor [K02582]
- 119784351: nerve growth factor-like [K02582]
- prkcaa (119784438): protein kinase C, alpha, a [K02677; EC 2.7.11.13]
- si:ch73-374l24.1 (119798353): protein kinase C alpha type isoform X1 [K02677; EC 2.7.11.13]
- ntrk1 (119796673): high affinity nerve growth factor receptor [K03176; EC 2.7.10.1]
- f2r (119787780): coagulation factor II (thrombin) receptor [K03914]
- 119788271: coagulation factor II (thrombin) receptor [K03914]
- bdkrb1 (119797841): B1 bradykinin receptor [K03916]
- 119795749: muscarinic acetylcholine receptor M1 [K04129]
- chrm2a (119780987): muscarinic acetylcholine receptor M2 [K04130]
- 119793003: muscarinic acetylcholine receptor M2 [K04130]
- chrm3a (119789125): muscarinic acetylcholine receptor M3 [K04131]
- chrm5b (119785642): muscarinic acetylcholine receptor M5 [K04133]
- chrm5a (119787567): muscarinic acetylcholine receptor M5 [K04133]
- adra1ab (119772023): adrenergic receptor alpha-1A [K04135]
- adra1aa (119783939): adrenergic receptor alpha-1A [K04135]
- 119792427: alpha-1A adrenergic receptor-like [K04136]
- adra1d (119776318): adrenergic receptor alpha-1D [K04137]
- adrb1 (119780495): adrenergic receptor beta-1 [K04141]
- adrb2a (119780960): adrenergic receptor beta-2 [K04142]
- 119792680: adrenergic receptor beta-2 [K04142]
- hrh1 (119798392): histamine receptor H1 [K04149]
- 119774818: 5-hydroxytryptamine receptor 2 [K04157]
- htr2b (119787660): 5-hydroxytryptamine receptor 2 [K04157]
- htr2cl1 (119794494): 5-hydroxytryptamine receptor 2 [K04157]
- 119776326: 5-hydroxytryptamine receptor 4 [K04160]
- htr4 (119790088): 5-hydroxytryptamine receptor 4 [K04160]
- si:dkey-247m21.3 (119792378): 5-hydroxytryptamine receptor 4 [K04160]
- htr5ab (119791650): 5-hydroxytryptamine receptor 5 [K04161]
- htr6 (119786472): 5-hydroxytryptamine receptor 6 [K04162]
- 119772261: 5-hydroxytryptamine receptor 7 [K04163]
- htr7c (119775573): 5-hydroxytryptamine receptor 7 [K04163]
- 119788896: type-1 angiotensin II receptor-like [K04166]
- grpr (119782287): gastrin-releasing peptide receptor [K04169]
- 119786408: gastrin-releasing peptide receptor [K04169]
- 119797338: C-X-C chemokine receptor type 4-like [K04189]
- 119780215: LOW QUALITY PROTEIN: cholecystokinin receptor-like [K04194]
- 119798518: cholecystokinin receptor-like isoform X1 [K04194]
- 119771356: endothelin receptor type A [K04197]
- ednraa (119773874): endothelin receptor type A [K04197]
- ntsr1 (119772637): neurotensin receptor 1 [K04211]
- tacr1a (119781493): tachykinin receptor 1 [K04222]
- 119795964: tachykinin receptor 1 [K04222]
- tacr2 (119789609): tachykinin receptor 2 [K04223]
- tacr3a (119777266): tachykinin receptor 3 [K04224]
- tacr3l (119796258): tachykinin receptor 3 [K04224]
- 119771288: arginine vasopressin receptor 1A [K04226]
- avpr1aa (119785779): arginine vasopressin receptor 1A [K04226]
- 119775077: oxytocin receptor [K04229]
- oxtra (119779960): oxytocin receptor [K04229]
- lhcgr (119780190): lutropin-choriogonadotropic hormone receptor [K04248]
- 119780195: lutropin-choriogonadotropic hormone receptor [K04248]
- ptger1c (119785268): prostaglandin E receptor 1 [K04258]
- 119786859: prostaglandin E receptor 1 [K04258]
- 119797994: prostaglandin E receptor 1 [K04258]
- ptger3 (119794234): prostaglandin E receptor 3 [K04260]
- ptgfr (119772963): prostaglandin F receptor [K04262]
- tbxa2r (119787749): thromboxane A2 receptor [K04264]
- 119772081: adenosine receptor A2a [K04266]
- adora2aa (119775601): adenosine receptor A2a [K04266]
- adora2b (119791483): adenosine receptor A2b [K04267]
- 119784246: platelet-activating factor receptor [K04279]
- ptafr (119784247): platelet-activating factor receptor [K04279]
- ltb4r2b (119779742): leukotriene B4 receptor 2 [K04297]
- cysltr1 (119777105): cysteinyl leukotriene receptor 1 [K04322]
- 119778847: cysteinyl leukotriene receptor 1 [K04322]
- cacna1aa (119772641): voltage-dependent calcium channel P/Q type alpha-1A [K04344]
- cacna1ab (119786986): voltage-dependent calcium channel P/Q type alpha-1A [K04344]
- prkacba (119774630): protein kinase, cAMP-dependent, catalytic, beta a isoform X1 [K04345; EC 2.7.11.11]
- prkacaa (119794848): protein kinase, cAMP-dependent, catalytic, alpha, genome duplicate a isoform X1 [K04345; EC 2.7.11.11]
- prkacbb (119795697): protein kinase, cAMP-dependent, catalytic, beta b isoform X1 [K04345; EC 2.7.11.11]
- 119798033: cAMP-dependent protein kinase catalytic subunit alpha [K04345; EC 2.7.11.11]
- 119776386: serine/threonine-protein phosphatase 2B catalytic subunit alpha isoform isoform X1 [K04348; EC 3.1.3.16]
- ppp3ca (119777995): serine/threonine-protein phosphatase 2B catalytic subunit alpha isoform isoform X1 [K04348; EC 3.1.3.16]
- ppp3cb (119778423): serine/threonine-protein phosphatase 2B catalytic subunit beta isoform isoform X1 [K04348; EC 3.1.3.16]
- ppp3cca (119781498): protein phosphatase 3, catalytic subunit, gamma isozyme, a [K04348; EC 3.1.3.16]
- 119797748: serine/threonine-protein phosphatase 2B catalytic subunit gamma isoform-like isoform X1 [K04348; EC 3.1.3.16]
- egf (119772614): pro-epidermal growth factor [K04357]
- fgf17 (119771644): fibroblast growth factor 17 isoform X1 [K04358]
- fgf8a (119772198): fibroblast growth factor 8 isoform X1 [K04358]
- fgf10b (119778166): fibroblast growth factor 10b [K04358]
- fgf22 (119780646): fibroblast growth factor 22 [K04358]
- fgf7 (119782444): fibroblast growth factor 7 [K04358]
- fgf10a (119782595): fibroblast growth factor 10a [K04358]
- fgf8b (119783264): fibroblast growth factor 8b [K04358]
- 119784044: fibroblast growth factor 4-like [K04358]
- fgf5 (119785452): fibroblast growth factor 5 [K04358]
- 119787202: fibroblast growth factor 20-like [K04358]
- fgf20b (119788068): fibroblast growth factor 20b [K04358]
- 119789149: fibroblast growth factor 4B-like [K04358]
- fgf4 (119789255): fibroblast growth factor 4 [K04358]
- fgf3 (119789263): fibroblast growth factor 3 [K04358]
- fgf9 (119789304): fibroblast growth factor 4A [K04358]
- fgf16 (119792438): fibroblast growth factor 16 [K04358]
- 119793172: fibroblast growth factor 6-like [K04358]
- fgf18a (119794349): fibroblast growth factor 18a isoform X1 [K04358]
- fgf24 (119798638): fibroblast growth factor 24 isoform X1 [K04358]
- pdgfab (119773197): platelet-derived growth factor alpha polypeptide b isoform X1 [K04359]
- 119796294: platelet-derived growth factor subunit A-like [K04359]
- ntrk2b (119776552): neurotrophic tyrosine kinase, receptor, type 2b [K04360; EC 2.7.10.1]
- ntrk2a (119796910): neurotrophic tyrosine kinase, receptor, type 2a isoform X1 [K04360; EC 2.7.10.1]
- 119787990: melanoma receptor tyrosine-protein kinase-like isoform X1 [K04361; EC 2.7.10.1]
- egfra (119794178): epidermal growth factor receptor isoform X1 [K04361; EC 2.7.10.1]
- fgfr1a (119790883): fibroblast growth factor receptor 1-A isoform X1 [K04362; EC 2.7.10.1]
- pdgfra (119780613): platelet-derived growth factor receptor alpha [K04363; EC 2.7.10.1]
- 119780279: calcium/calmodulin-dependent protein kinase type II delta 1 chain-like isoform X1 [K04515; EC 2.7.11.17]
- camk2b1 (119788489): calcium/calmodulin-dependent protein kinase (CaM kinase) II beta 1 isoform X1 [K04515; EC 2.7.11.17]
- camk2g2 (119790266): calcium/calmodulin-dependent protein kinase type II subunit gamma isoform X1 [K04515; EC 2.7.11.17]
- camk2b2 (119790907): calcium/calmodulin-dependent protein kinase type II subunit beta isoform X1 [K04515; EC 2.7.11.17]
- camk2a (119793467): calcium/calmodulin-dependent protein kinase type II subunit alpha [K04515; EC 2.7.11.17]
- 119793603: calcium/calmodulin-dependent protein kinase type II subunit gamma isoform X1 [K04515; EC 2.7.11.17]
- 119794208: calcium/calmodulin-dependent protein kinase type II delta 2 chain isoform X1 [K04515; EC 2.7.11.17]
- grm1b (119792758): metabotropic glutamate receptor 1b isoform X1 [K04603]
- grm1a (119795948): metabotropic glutamate receptor 1 isoform X1 [K04603]
- grm5b (119771746): metabotropic glutamate receptor 5 [K04604]
- grm5a (119783447): metabotropic glutamate receptor 5 [K04604]
- gnas (119789225): guanine nucleotide-binding protein G(s) subunit alpha [K04632]
- 119793801: guanine nucleotide-binding protein G(s) subunit alpha-like [K04632]
- 119776519: guanine nucleotide-binding protein G(q) subunit alpha-like [K04634]
- 119797392: guanine nucleotide-binding protein G(q) subunit alpha [K04634]
- gna11b (119775695): guanine nucleotide-binding protein subunit alpha-11b isoform X1 [K04635]
- 119794270: guanine nucleotide-binding protein G(q) subunit alpha-like isoform X1 [K04635]
- gna14a (119797397): guanine nucleotide-binding protein subunit alpha-14 [K04636]
- 119794280: guanine nucleotide-binding protein subunit alpha-15 [K04637]
- 119771318: sphingosine kinase 1-like [K04718; EC 2.7.1.91]
- sphk2 (119783025): sphingosine kinase 2 [K04718; EC 2.7.1.91]
- 119793533: sphingosine kinase 1 [K04718; EC 2.7.1.91]
- cacna1bb (119772035): voltage-dependent calcium channel N type alpha-1B [K04849]
- cacna1c (119786207): voltage-dependent calcium channel L type alpha-1C [K04850]
- 119780005: voltage-dependent calcium channel L type alpha-1D [K04851]
- cacna1db (119789213): voltage-dependent calcium channel L type alpha-1D [K04851]
- cacna1fb (119792002): voltage-dependent calcium channel L type alpha-1F [K04853]
- cacna1fa (119799513): voltage-dependent calcium channel L type alpha-1F [K04853]
- cacna1g (119780165): voltage-dependent calcium channel T type alpha-1G [K04854]
- 119774425: voltage-dependent calcium channel T type alpha-1H [K04855]
- 119782227: voltage-dependent calcium channel L type alpha-1S [K04857]
- 119785392: inositol 1,4,5-trisphosphate receptor type 1-like isoform X1 [K04958]
- itpr1b (119786603): inositol 1,4,5-trisphosphate receptor type 1 isoform X1 [K04958]
- itpr2 (119792990): inositol 1,4,5-trisphosphate receptor type 2 [K04959]
- itpr3 (119777951): inositol 1,4,5-trisphosphate receptor type 3 [K04960]
- 119778063: ryanodine receptor 1-like isoform X1 [K04961]
- ryr1b (119785721): ryanodine receptor 1b [K04961]
- ryr2b (119789124): ryanodine receptor 2 [K04962]
- ryr2a (119795751): ryanodine receptor 2 [K04962]
- ryr3 (119785641): ryanodine receptor 3 [K04963]
- 119787491: ryanodine receptor 3 [K04963]
- 119774277: mucolipin 1 [K04992]
- mcoln1b (119786870): mucolipin 1 [K04992]
- mcoln2 (119774583): mucolipin 2 [K04993]
- mcoln3b (119784877): mucolipin 3 [K04994]
- mcoln3a (119794155): mucolipin 3 [K04994]
- erbb2 (119792246): receptor tyrosine-protein kinase erbB-2 [K05083; EC 2.7.10.1]
- erbb3a (119776657): receptor tyrosine-protein kinase erbB-3a [K05084; EC 2.7.10.1]
- erbb3b (119785035): receptor tyrosine-protein kinase erbB-3b [K05084; EC 2.7.10.1]
- 119780802: receptor tyrosine-protein kinase erbB-4-like isoform X1 [K05085; EC 2.7.10.1]
- 119794887: receptor tyrosine-protein kinase erbB-4-like [K05085; EC 2.7.10.1]
- pdgfrb (119777911): platelet-derived growth factor receptor beta [K05089; EC 2.7.10.1]
- 119785587: platelet-derived growth factor receptor beta-like [K05089; EC 2.7.10.1]
- fgfr2 (119789685): fibroblast growth factor receptor 2 isoform X1 [K05093; EC 2.7.10.1]
- si:ch211-167j9.5 (119796193): tyrosine kinase receptor Cad96Ca [K05093; EC 2.7.10.1]
- fgfr3 (119796224): fibroblast growth factor receptor 3 isoform X1 [K05094; EC 2.7.10.1]
- fgfr4 (119786892): fibroblast growth factor receptor 4 [K05095; EC 2.7.10.1]
- flt1 (119789068): vascular endothelial growth factor receptor 1 isoform X1 [K05096; EC 2.7.10.1]
- kdrl (119795774): vascular endothelial growth factor receptor kdr-like isoform X1 [K05096; EC 2.7.10.1]
- flt4 (119783199): LOW QUALITY PROTEIN: vascular endothelial growth factor receptor 3 [K05097; EC 2.7.10.1]
- kdr (119780621): vascular endothelial growth factor receptor 2 isoform X1 [K05098; EC 2.7.10.1]
- met (119780439): hepatocyte growth factor receptor isoform X1 [K05099; EC 2.7.10.1]
- 119775096: macrophage-stimulating protein receptor-like [K05100; EC 2.7.10.1]
- mst1rb (119790536): macrophage-stimulating protein receptor isoform X1 [K05100; EC 2.7.10.1]
- 119776449: NT-3 growth factor receptor-like isoform X1 [K05101; EC 2.7.10.1]
- ntrk3b (119788513): NT-3 growth factor receptor isoform X1 [K05101; EC 2.7.10.1]
- ret (119782899): proto-oncogene tyrosine-protein kinase receptor Ret [K05126; EC 2.7.10.1]
- grin1a (119772034): glutamate receptor ionotropic, NMDA 1 [K05208]
- 119777615: glutamate receptor ionotropic, NMDA 1 [K05208]
- grin2aa (119774424): glutamate receptor ionotropic, NMDA 2A [K05209]
- grin2ba (119775732): glutamate receptor ionotropic, NMDA 2B [K05210]
- grin2bb (119788492): glutamate receptor ionotropic, NMDA 2B [K05210]
- 119771743: glutamate receptor ionotropic, NMDA 2C [K05211]
- grin2ca (119785578): glutamate receptor ionotropic, NMDA 2C [K05211]
- grin2db (119782955): glutamate receptor ionotropic, NMDA 2D [K05212]
- grin2da (119795012): glutamate receptor ionotropic, NMDA 2D [K05212]
- grin3a (119792349): glutamate receptor ionotropic, NMDA 3A [K05213]
- grin3ba (119788158): glutamate receptor ionotropic, NMDA 3B [K05214]
- grin3bb (119791215): glutamate receptor ionotropic, NMDA 3B [K05214]
- p2rx2 (119786560): P2X purinoceptor 2 [K05216]
- p2rx3b (119776280): P2X purinoceptor 3 [K05217]
- p2rx3a (119788307): P2X purinoceptor 3 [K05217]
- p2rx4b (119775608): P2X purinoceptor 4 [K05218]
- p2rx5 (119791485): P2X purinoceptor 5 [K05219]
- p2rx7 (119797438): P2X purinoceptor 7 [K05220]
- vegfab (119777584): vascular endothelial growth factor Ab isoform X1 [K05448]
- vegfba (119784529): vascular endothelial growth factor B [K05448]
- vegfc (119777829): vascular endothelial growth factor C [K05449]
- vegfd (119782300): vascular endothelial growth factor D [K05449]
- 119791186: vascular endothelial growth factor C-like isoform X1 [K05449]
- pdgfd (119771773): platelet-derived growth factor D [K05450]
- pdgfc (119772609): platelet-derived growth factor C [K05450]
- gdnfa (119791021): glial cell line-derived neurotrophic factor [K05452]
- 119796613: glial cell line-derived neurotrophic factor-like [K05452]
- hgfb (119773623): hepatocyte growth factor [K05460]
- hgfa (119789721): hepatocyte growth factor a isoform X1 [K05460]
- 119789154: dopamine receptor D5 [K05840]
- drd5a (119790191): dopamine receptor D5 [K05840]
- 119778763: plasma membrane calcium-transporting ATPase 3-like [K05850; EC 7.2.2.10]
- 119780446: plasma membrane calcium-transporting ATPase 1-like [K05850; EC 7.2.2.10]
- atp2b1a (119785674): plasma membrane calcium-transporting ATPase 1a isoform X1 [K05850; EC 7.2.2.10]
- atp2b2 (119786615): plasma membrane calcium-transporting ATPase 2 isoform X1 [K05850; EC 7.2.2.10]
- 119790339: plasma membrane calcium-transporting ATPase 4-like [K05850; EC 7.2.2.10]
- pln1 (119792294): phospholamban [K05852]
- 119773127: sarcoplasmic/endoplasmic reticulum calcium ATPase 3-like [K05853; EC 7.2.2.10]
- atp2a2a (119773248): sarcoplasmic/endoplasmic reticulum calcium ATPase 2 isoform X1 [K05853; EC 7.2.2.10]
- 119777806: sarcoplasmic/endoplasmic reticulum calcium ATPase 1 isoform X1 [K05853; EC 7.2.2.10]
- 119778829: sarcoplasmic/endoplasmic reticulum calcium ATPase 2-like [K05853; EC 7.2.2.10]
- atp2a1 (119781675): sarcoplasmic/endoplasmic reticulum calcium ATPase 1 [K05853; EC 7.2.2.10]
- atp2a2b (119792614): sarcoplasmic/endoplasmic reticulum calcium ATPase 2b [K05853; EC 7.2.2.10]
- 119774023: 1-phosphatidylinositol 4,5-bisphosphate phosphodiesterase delta-4-like [K05857; EC 3.1.4.11]
- 119780349: 1-phosphatidylinositol 4,5-bisphosphate phosphodiesterase delta-4-like [K05857; EC 3.1.4.11]
- plcd1a (119788921): 1-phosphatidylinositol 4,5-bisphosphate phosphodiesterase delta-1a isoform X1 [K05857; EC 3.1.4.11]
- plcd3a (119790330): 1-phosphatidylinositol 4,5-bisphosphate phosphodiesterase delta-3-A [K05857; EC 3.1.4.11]
- plcd1b (119793367): 1-phosphatidylinositol 4,5-bisphosphate phosphodiesterase delta-1b isoform X1 [K05857; EC 3.1.4.11]
- 119795754: 1-phosphatidylinositol 4,5-bisphosphate phosphodiesterase delta-3-A-like [K05857; EC 3.1.4.11]
- 119773964: 1-phosphatidylinositol 4,5-bisphosphate phosphodiesterase beta-1 [K05858; EC 3.1.4.11]
- plcb3 (119776382): 1-phosphatidylinositol 4,5-bisphosphate phosphodiesterase beta-3 [K05858; EC 3.1.4.11]
- plcb1l (119784139): 1-phosphatidylinositol 4,5-bisphosphate phosphodiesterase beta-1 isoform X1 [K05858; EC 3.1.4.11]
- 119784187: 1-phosphatidylinositol 4,5-bisphosphate phosphodiesterase beta-4-like isoform X1 [K05858; EC 3.1.4.11]
- plcb2 (119789569): 1-phosphatidylinositol 4,5-bisphosphate phosphodiesterase beta-2 isoform X1 [K05858; EC 3.1.4.11]
- plcg2 (119789164): 1-phosphatidylinositol 4,5-bisphosphate phosphodiesterase gamma-2 [K05859; EC 3.1.4.11]
- plce1 (119780509): 1-phosphatidylinositol 4,5-bisphosphate phosphodiesterase epsilon-1 isoform X1 [K05860; EC 3.1.4.11]
- 119783235: 1-phosphatidylinositol 4,5-bisphosphate phosphodiesterase zeta-1-like [K05861; EC 3.1.4.11]
- vdac1 (119797954): voltage-dependent anion channel protein 1 [K05862]
- si:dkey-251i10.1 (119778405): solute carrier family 25 (mitochondrial adenine nucleotide translocator), member 4/5/6/31 [K05863]
- slc25a5 (119795772): solute carrier family 25 (mitochondrial adenine nucleotide translocator), member 4/5/6/31 [K05863]
- slc25a4 (119796270): solute carrier family 25 (mitochondrial adenine nucleotide translocator), member 4/5/6/31 [K05863]
- tnnc1a (119781380): troponin C type 1a (slow) [K05865]
- 119799367: troponin C, slow skeletal and cardiac muscles-like [K05865]
- si:ch73-60h1.1 (119784688): calcium\/calmodulin-dependent protein kinase type IV [K05869; EC 2.7.11.17]
- ptk2bb (119785101): protein tyrosine kinase 2 beta, b isoform X1 [K05871; EC 2.7.10.2]
- 119793630: protein-tyrosine kinase 2-beta-like [K05871; EC 2.7.10.2]
- 119785530: calcineurin subunit B type 1-like [K06268]
- ppp3r1a (119798081): calcineurin subunit B type 1 [K06268]
- 119772640: Ig mu chain C region membrane-bound form [K06856]
- 119781709: uncharacterized protein LOC119781709 [K06856]
- phkb (119771412): phosphorylase kinase alpha/beta subunit [K07190]
- phka2 (119782312): phosphorylase kinase alpha/beta subunit [K07190]
- phka1a (119788612): phosphorylase kinase alpha/beta subunit [K07190]
- adcy1a (119787741): adenylate cyclase type 1 isoform X1 [K08041; EC 4.6.1.1]
- 119795701: adenylate cyclase type 1-like isoform X1 [K08041; EC 4.6.1.1]
- adcy2a (119791316): adenylate cyclase type 2 [K08042; EC 4.6.1.1]
- adcy2b (119792954): adenylate cyclase type 2b isoform X1 [K08042; EC 4.6.1.1]
- 119777586: adenylate cyclase 3 [K08043; EC 4.6.1.1]
- adcy3a (119792159): adenylate cyclase type 3 isoform X1 [K08043; EC 4.6.1.1]
- adcy7 (119781951): adenylate cyclase type 7 isoform X1 [K08047; EC 4.6.1.1]
- adcy8 (119784215): adenylate cyclase type 8 isoform X1 [K08048; EC 4.6.1.1]
- si:dkey-206f10.1 (119785063): adenylate cyclase type 8 [K08048; EC 4.6.1.1]
- 119791543: adenylate cyclase type 8-like isoform X1 [K08048; EC 4.6.1.1]
- 119773188: adenylate cyclase type 9-like [K08049; EC 4.6.1.1]
- 119798032: adenylate cyclase type 9-like isoform X1 [K08049; EC 4.6.1.1]
- tgfa (119784364): LOW QUALITY PROTEIN: protransforming growth factor alpha [K08774]
- camk1a (119772191): calcium\/calmodulin-dependent protein kinase type 1 [K08794; EC 2.7.11.17]
- 119772597: calcium\/calmodulin-dependent protein kinase type 1D-like isoform X1 [K08794; EC 2.7.11.17]
- camk1gb (119777201): calcium\/calmodulin-dependent protein kinase IGb [K08794; EC 2.7.11.17]
- 119789446: calcium\/calmodulin-dependent protein kinase type 1D-like [K08794; EC 2.7.11.17]
- camk1b (119791797): calcium\/calmodulin-dependent protein kinase type 1 isoform X1 [K08794; EC 2.7.11.17]
- camk1da (119794464): calcium\/calmodulin-dependent protein kinase type 1D [K08794; EC 2.7.11.17]
- ppifb (119774946): peptidyl-prolyl cis-trans isomerase F, mitochondrial [K09565; EC 5.2.1.8]
- ppifa (119788587): peptidylprolyl isomerase Fa [K09565; EC 5.2.1.8]
- tnnc2 (119776746): troponin C, skeletal muscle isoform X1 [K12042]
- si:rp71-17i16.4 (119776751): troponin C, skeletal muscle [K12042]
- nos1 (119788886): nitric oxide synthase, brain isoform X1 [K13240; EC 1.14.13.39]
- pde1cb (119781286): calcium/calmodulin-dependent 3',5'-cyclic nucleotide phosphodiesterase 1A isoform X1 [K13755; EC 3.1.4.17]
- pde1a (119788281): calcium/calmodulin-dependent 3',5'-cyclic nucleotide phosphodiesterase 1A [K13755; EC 3.1.4.17]
- 119788394: calcium/calmodulin-dependent 3',5'-cyclic nucleotide phosphodiesterase 1B-like isoform X1 [K13755; EC 3.1.4.17]
- tpcn2 (119772684): two pore calcium channel protein 2 [K14077]
- 119774935: voltage-dependent anion channel protein 2 [K15040]
- vdac2 (119792456): voltage-dependent anion channel protein 2 [K15040]
- zgc:56235 (119775206): voltage-dependent anion channel protein 3 [K15041]
- vdac3 (119778143): voltage-dependent anion channel protein 3 [K15041]
- tfeb (119791783): transcription factor EB [K15590]
- 119784951: calcium release-activated calcium channel protein 1 [K16056]
- orai1b (119788923): calcium release-activated calcium channel protein 1 [K16056]
- orai2 (119786800): calcium release-activated calcium channel protein 2 [K16057]
- 119781173: stromal interaction molecule 1 [K16059]
- stim1a (119787923): stromal interaction molecule 1 [K16059]
- tpcn1 (119786617): two pore calcium channel protein 1 [K16896]
- nfatc2a (119777198): nuclear factor of activated T-cells, cytoplasmic 2 [K17332]
- 119788631: nuclear factor of activated T-cells, cytoplasmic 2 [K17332]
- 119776040: nuclear factor of activated T-cells, cytoplasmic 3 [K17333]
- nfatc3a (119780803): nuclear factor of activated T-cells, cytoplasmic 3 [K17333]
- nfatc4 (119779767): nuclear factor of activated T-cells, cytoplasmic 4 [K17334]
- pdgfba (119796318): putative mediator of RNA polymerase II transcription subunit 12 isoform X1 [K17386]
- stim2b (119773362): stromal interaction molecule 2 [K18196]
- 119786783: stromal interaction molecule 2 [K18196]
- 119787960: putative fibroblast growth factor 1 isoform X1 [K18496]
- 119792519: putative fibroblast growth factor 1 [K18496]
- fgf2 (119798711): fibroblast growth factor 2 [K18497]
- prkcbb (119780330): protein kinase C beta type isoform X1 [K19662; EC 2.7.11.13]
- 119783658: protein kinase C beta type-like isoform X1 [K19662; EC 2.7.11.13]
- prkcg (119782956): protein kinase C alpha type isoform X1 [K19663; EC 2.7.11.13]
- mcu (119798027): calcium uniporter protein, mitochondrial [K20858]
- 119789175: uncharacterized protein LOC119789175 [K22428]
- fgf23 (119793169): fibroblast growth factor 23 [K22428]
- fgf21 (119793808): fibroblast growth factor 21 [K22429]
- 119777840: fibroblast growth factor 19-like [K22603]
- 119798308: sarcolipin [K22642]
- mst1 (119775089): hepatocyte growth factor-like protein [K23441]
- 119790358: calsequestrin 2 [K23445]
- casq2 (119797630): calsequestrin 2 [K23445]
- 119795883: triadin [K23449]
- 119777626: sarcoplasmic reticulum histidine-rich calcium-binding protein [K23450]
- casq1b (119775019): calsequestrin 1 [K23468]
- casq1a (119793342): calsequestrin 1 [K23468]
